# Cytoskeleton organisation > microtubular network > microtubule Tubulin heterodimer formation > gamma-Tubulin Ring Complex (gamma-TuRC) > component GCP5

Organism: Malus domestica
Source: MapMan bin assignment (PLAZA 5.0)

Genes assigned to this bin (1):
- MD15G1036000

Identifier: 20.1.2.1.5
Parent bin: Cytoskeleton organisation > microtubular network > microtubule Tubulin heterodimer formation > gamma-Tubulin Ring Complex (gamma-TuRC)
